Lipoprotein biosynthesis (signal peptide cleavage) in Paracoccus onubensis

Class: Protein modification. Proteins placed by automatic annotation (unreviewed entries).

Other members. Genes: lspA (D3P04_22230, A0A418SM21), lspA (D3P04_05265, A0A418T1S4)
